Carbon fixation in photosynthetic organisms - Microcystis panniformis
KEGG pathway mpk00710
Organism: Microcystis panniformis (Prokaryotes > Bacteria > Cyanobacteriota > Microcystis)
Derived from the reference map by orthology, which does not show that the pathway is active here.
Class: Metabolism > Energy metabolism

Reductive pentose phosphate cycle (Calvin cycle) (module M00165, complete in this genome)
1. CO2 + D-Ribulose 1,5-bisphosphate => 3-Phospho-D-glycerate. D-Ribulose 1,5-bisphosphate + CO2 + H2O <=> 2 3-Phospho-D-glycerate (R00024, EC 4.1.1.39). Catalysed by ribulose-bisphosphate carboxylase large chain: VL20_3428; ribulose-bisphosphate carboxylase small chain: VL20_3426.
2. 3-Phospho-D-glycerate => 3-Phospho-D-glyceroyl phosphate. ATP + 3-Phospho-D-glycerate <=> ADP + 3-Phospho-D-glyceroyl phosphate (R01512, EC 2.7.2.3). Catalysed by phosphoglycerate kinase: VL20_2588.
3. 3-Phospho-D-glyceroyl phosphate => D-Glyceraldehyde 3-phosphate. D-Glyceraldehyde 3-phosphate + Orthophosphate + NAD+ <=> 3-Phospho-D-glyceroyl phosphate + NADH + H+ (R01061, EC 1.2.1.12, 1.2.1.59). Catalysed by glyceraldehyde 3-phosphate dehydrogenase (phosphorylating): VL20_5698; glyceraldehyde-3-phosphate dehydrogenase (NAD(P)+) (phosphorylating): VL20_4417. Alternatively: D-Glyceraldehyde 3-phosphate + Orthophosphate + NADP+ <=> 3-Phospho-D-glyceroyl phosphate + NADPH + H+ (R01063, EC 1.2.1.59). Catalysed by glyceraldehyde-3-phosphate dehydrogenase (NAD(P)+) (phosphorylating): VL20_4417.
4. D-Glyceraldehyde 3-phosphate <=> Glycerone phosphate (R01015, EC 5.3.1.1). Catalysed by triosephosphate isomerase (TIM): VL20_2381.
5. D-Glyceraldehyde 3-phosphate + Glycerone phosphate => D-Fructose 1,6-bisphosphate. D-Fructose 1,6-bisphosphate <=> Glycerone phosphate + D-Glyceraldehyde 3-phosphate (R01068, EC 4.1.2.13). Catalysed by fructose-bisphosphate aldolase, class II: VL20_798.
6. D-Fructose 1,6-bisphosphate => D-Fructose 6-phosphate. D-Fructose 1,6-bisphosphate + H2O <=> D-Fructose 6-phosphate + Orthophosphate (R00762, EC 3.1.3.11). Catalysed by fructose-1,6-bisphosphatase I: VL20_3917; fructose-1,6-bisphosphatase II / sedoheptulose-1,7-bisphosphatase: VL20_5301.
7. D-Fructose 6-phosphate + D-Glyceraldehyde 3-phosphate <=> D-Erythrose 4-phosphate + D-Xylulose 5-phosphate (R01067, EC 2.2.1.1). Catalysed by transketolase: VL20_2421, VL20_2422, VL20_4106.
8. D-Erythrose 4-phosphate + Glycerone phosphate => Sedoheptulose 1,7-bisphosphate. Sedoheptulose 1,7-bisphosphate <=> Glycerone phosphate + D-Erythrose 4-phosphate (R01829, EC 4.1.2.13). Catalysed by fructose-bisphosphate aldolase, class II: VL20_798.
9. From the product of step 7: D-Erythrose 4-phosphate + D-Fructose 6-phosphate => Sedoheptulose 7-phosphate + D-Glyceraldehyde 3-phosphate. Sedoheptulose 7-phosphate + D-Glyceraldehyde 3-phosphate <=> D-Erythrose 4-phosphate + D-Fructose 6-phosphate (R08575, EC 2.2.1.2). Catalysed by transaldolase: VL20_2660.
10. From the product of step 8: Sedoheptulose 1,7-bisphosphate => Sedoheptulose 7-phosphate. Sedoheptulose 1,7-bisphosphate + H2O <=> Sedoheptulose 7-phosphate + Orthophosphate (R01845, EC 3.1.3.11, 3.1.3.37). Catalysed by fructose-1,6-bisphosphatase II / sedoheptulose-1,7-bisphosphatase: VL20_5301.
11. Sedoheptulose 7-phosphate + D-Glyceraldehyde 3-phosphate <=> D-Ribose 5-phosphate + D-Xylulose 5-phosphate (R01641, EC 2.2.1.1). Catalysed by transketolase: VL20_2421, VL20_2422, VL20_4106.
12. D-Ribose 5-phosphate <=> D-Ribulose 5-phosphate (R01056, EC 5.3.1.6). Catalysed by ribose 5-phosphate isomerase A: VL20_501.
13. From the product of step 11: D-Xylulose 5-phosphate => D-Ribulose 5-phosphate. D-Ribulose 5-phosphate <=> D-Xylulose 5-phosphate (R01529, EC 5.1.3.1). Catalysed by ribulose-phosphate 3-epimerase: VL20_2238.
14. D-Ribulose 5-phosphate => D-Ribulose 1,5-bisphosphate. ATP + D-Ribulose 5-phosphate <=> ADP + D-Ribulose 1,5-bisphosphate (R01523, EC 2.7.1.19). Catalysed by phosphoribulokinase: VL20_5540.

C4-dicarboxylic acid cycle, phosphoenolpyruvate carboxykinase type (module M00170, partly present)
1. Phosphoenolpyruvate => Oxaloacetate. Orthophosphate + Oxaloacetate <=> H2O + Phosphoenolpyruvate + CO2 (R00345, EC 4.1.1.31). Catalysed by phosphoenolpyruvate carboxylase: VL20_5586.
2. Oxaloacetate <=> L-Aspartate. Reaction R00355. No gene is listed for this step.
3. L-Aspartate <=> Oxaloacetate. Reaction R00355. No gene is listed for this step.
4. Oxaloacetate => Phosphoenolpyruvate. ATP + Oxaloacetate <=> ADP + Phosphoenolpyruvate + CO2 (R00341, EC 4.1.1.49). Catalysed by phosphoenolpyruvate carboxykinase (ATP): VL20_1374.

Modules complete in this genome
Reductive pentose phosphate cycle (Calvin cycle) (M00165)
